MapMan bin: Amino acid metabolism > biosynthesis > shikimate family > tryptophan > anthranilate synthase heterodimer
Species: Vaccinium macrocarpon
Database: MapMan bin assignment (PLAZA 5.0)
Identifier: 4.1.5.3.1
Parent bin: Amino acid metabolism > biosynthesis > shikimate family > tryptophan
Child terms with annotated genes: Amino acid metabolism > biosynthesis > shikimate family > tryptophan > anthranilate synthase heterodimer > subunit alpha (2)

Amino acid metabolism > biosynthesis > shikimate family > tryptophan > anthranilate synthase heterodimer > subunit alpha (2):
- vmacro02978
- vmacro06981
